Organism: Microlunatus elymi. Proteins placed by automatic annotation (unreviewed entries).

Sub-pathway: AMP from IMP
Step 1 of 2: adenylosuccinate synthase (EC 6.3.4.4). Genes: purA (FOE78_10080, A0A516PYF4), purA (FOE78_23240, A0A516Q5E6)
  IMP + L-aspartate + GTP = N(6)-(1,2-dicarboxyethyl)-AMP + GDP + phosphate + 2 H(+) [RHEA:15753]
Step 2 of 2: adenylosuccinate lyase (EC 4.3.2.2). Genes: FOE78_23225 (A0A516Q4R5)
  N(6)-(1,2-dicarboxyethyl)-AMP = fumarate + AMP [RHEA:16853]
  (2S)-2-[5-amino-1-(5-phospho-beta-D-ribosyl)imidazole-4-carboxamido]succinate = 5-amino-1-(5-phospho-beta-D-ribosyl)imidazole-4-carboxamide + fumarate [RHEA:23920]

Pathway: AMP biosynthesis via de novo pathway (purine metabolism) in Microlunatus elymi.
